# Carbohydrate metabolism > gluconeogenesis > pyruvate orthophosphate dikinase activity

Organism: Glycine max
Source: MapMan bin assignment (PLAZA 5.0)

Carbohydrate metabolism > gluconeogenesis > pyruvate orthophosphate dikinase activity > pyruvate orthophosphate dikinase (2):
- LOC100786435 (pyruvate, phosphate dikinase, chloroplastic)
- LOC100797319 (pyruvate, phosphate dikinase, chloroplastic)

Carbohydrate metabolism > gluconeogenesis > pyruvate orthophosphate dikinase activity > regulatory pyruvate orthophosphate dikinase kinase (2):
- LOC100137073 (pyruvate orthophosphate dikinase regulatory protein)
- LOC100794046 (pyruvate, phosphate dikinase regulatory protein 1, chloroplastic)

Identifier: 3.10.2
Parent bin: Carbohydrate metabolism > gluconeogenesis
Child terms with annotated genes: Carbohydrate metabolism > gluconeogenesis > pyruvate orthophosphate dikinase activity > pyruvate orthophosphate dikinase (2); Carbohydrate metabolism > gluconeogenesis > pyruvate orthophosphate dikinase activity > regulatory pyruvate orthophosphate dikinase kinase (2)
